(R)-mevalonate biosynthesis in Camelus dromedarius

Class: Metabolic intermediate biosynthesis. Proteins placed by automatic annotation (unreviewed entries).

Sub-pathway: (R)-mevalonate from acetyl-CoA
Step 2 of 3: hydroxymethylglutaryl-CoA synthase (EC 2.3.3.10). Genes: HMGCS1 (A0A517B6L6), HMGCS2 (A0A517B6M9), Cadr_000011013 (A0A5N4DVE9), Cadr_000004126 (A0A5N4ECW6)
  acetoacetyl-CoA + acetyl-CoA + H2O = (3S)-3-hydroxy-3-methylglutaryl-CoA + CoA + H(+) [RHEA:10188]
Step 3 of 3: hydroxymethylglutaryl-CoA reductase (NADPH) (EC 1.1.1.34). Genes: Cadr_000004298 (A0A5N4ECL8)
  (R)-mevalonate + 2 NADP(+) + CoA = (3S)-3-hydroxy-3-methylglutaryl-CoA + 2 NADPH + 2 H(+) [RHEA:15989]
